# Toll-like receptor signaling pathway - Naumovozyma castellii
KEGG pathway ncs04620
Organism: Naumovozyma castellii (Eukaryotes > Fungi > Ascomycetes > Saccharomycetes)
The steps and any description are KEGG's general ones. This genome's genes are matched to them by orthology.
Class: Organismal Systems > Immune system

[Genes]
NCAS0A02120 (NCAS_0A02120): mitogen-activated serine/threonine-protein kinase KSS1 [K04371; EC 2.7.11.24]
NCAS0B05560 (NCAS_0B05560): mitogen-activated serine/threonine-protein kinase FUS3 [K04371; EC 2.7.11.24]
NCAS0C03380 (NCAS_0C03380): mitogen-activated protein kinase HOG1 [K04441; EC 2.7.11.24]
